Beta-alanine biosynthesis in Zalophus californianus

Class: Amino-acid biosynthesis. Proteins placed by automatic annotation (unreviewed entries).

Member: dihydropyrimidine dehydrogenase (NADP(+)) (EC 1.3.1.2). Genes: DPYD (A0A6J2F8S5)
  5,6-dihydrouracil + NADP(+) = uracil + NADPH + H(+) [RHEA:18093]
  5,6-dihydrothymine + NADP(+) = thymine + NADPH + H(+) [RHEA:58284]
Member: dihydropyrimidine dehydrogenase (NADP(+)) (EC 1.3.1.2). Genes: DPYD (A0A6J2F8T6)
  5,6-dihydrothymine + NADP(+) = thymine + NADPH + H(+) [RHEA:58284]
  5,6-dihydrouracil + NADP(+) = uracil + NADPH + H(+) [RHEA:18093]
